Organism: Pisum sativum
Source: MapMan bin assignment (PLAZA 5.0)

Genes assigned to this bin (7):
Psat0s2429g0080 Psat2g088680 Psat0s368g0160 Psat0s1452g0040 Psat0s3277g0080 Psat2g088600 Psat4g217040

MapMan bin: RNA biosynthesis > transcriptional regulation > GRF-GIF transcription factor complex > cofactor component GIF
Identifier: 15.5.50.2
Parent bin: RNA biosynthesis > transcriptional regulation > GRF-GIF transcription factor complex
